# Glycosylphosphatidylinositol (GPI)-anchor biosynthesis - Thermothielavioides terrestris
KEGG pathway ttt00563
Organism: Thermothielavioides terrestris (Eukaryotes > Fungi > Ascomycetes > Sordariomycetes)
Projected from a reference pathway through KEGG orthologs, so not all of it need apply to this organism.
Class: Metabolism > Glycan biosynthesis and metabolism

[GPI-anchor biosynthesis, core oligosaccharide (module M00065, partly present)]
(1) 1-Phosphatidyl-D-myo-inositol => (GlcNAc)1 (Ino-P)1. UDP-N-acetyl-D-glucosamine + 1-Phosphatidyl-D-myo-inositol <=> UDP + G00143 (R05916, EC 2.4.1.198). Catalysed by phosphatidylinositol N-acetylglucosaminyltransferase subunit A: THITE_124748; phosphatidylinositol N-acetylglucosaminyltransferase subunit C: THITE_162029; phosphatidylinositol N-acetylglucosaminyltransferase subunit Q: THITE_2117236; phosphatidylinositol N-acetylglucosaminyltransferase subunit P: THITE_2122099; dolichol phosphate-mannose biosynthesis regulatory protein: THITE_2119759.
(2) (GlcNAc)1 (Ino-P)1 => (GlcN)1 (Ino-P)1. G00143 + H2O <=> G00144 + Acetate (R05917, EC 3.5.1.89). Catalysed by N-acetylglucosaminylphosphatidylinositol deacetylase: THITE_2118345, THITE_2120324.
(3) (GlcN)1 (Ino-P)1 => (GlcN)1 (Ino(acyl)-P)1. G00144 + Palmitoyl-CoA <=> G00145 + CoA (R05918, EC 2.3.-.-). Catalysed by glucosaminylphosphatidylinositol acyltransferase: THITE_2120772.
(4) (GlcN)1 (Ino(acyl)-P)1 => (GlcN)1 (Ino(acyl)-P)1 (Man)1. Dolichyl phosphate D-mannose + G00145 <=> Dolichyl phosphate + G00146 (R05919, EC 2.4.1.-). Catalysed by GPI mannosyltransferase 1 subunit M: THITE_2116926.
(5) (GlcN)1 (Ino(acyl)-P)1 (Man)1 <=> (GlcN)1 (Ino(acyl)-P)1 (Man)2. G00146 + Dolichyl phosphate D-mannose <=> G13128 + Dolichyl phosphate (R12350, EC 2.4.1.-). Catalysed by GPI mannosyltransferase 2: THITE_2110048.
(6) (GlcN)1 (Ino(acyl)-P)1 (Man)2 <=> (GlcN)1 (Ino(acyl)-P)1 (Man)2 (EtN)1 (P)1. G13128 + Phosphatidylethanolamine <=> G00148 + 1,2-Diacyl-sn-glycerol (R12351, EC 2.7.-.-). Catalysed by GPI ethanolamine phosphate transferase 1: THITE_2115092.
(7) (GlcN)1 (Ino(acyl)-P)1 (Man)2 (EtN)1 (P)1 => (GlcN)1 (Ino(acyl)-P)1 (Man)3 (EtN)1 (P)1. Dolichyl phosphate D-mannose + G00148 <=> Dolichyl phosphate + G00149 (R05922, EC 2.4.1.-). Catalysed by GPI mannosyltransferase 3: THITE_2080789.
(8) (GlcN)1 (Ino(acyl)-P)1 (Man)3 (EtN)1 (P)1 => (GlcN)1 (Ino(acyl)-P)1 (Man)3 (EtN)2 (P)2. Phosphatidylethanolamine + G00149 <=> 1,2-Diacyl-sn-glycerol + G13044 (R08107, EC 2.7.-.-). Catalysed by GPI ethanolamine phosphate transferase 2/3 subunit F: THITE_2061664; GPI ethanolamine phosphate transferase 3 subunit O: THITE_2118762.
(9) (GlcN)1 (Ino(acyl)-P)1 (Man)3 (EtN)2 (P)2 => (GlcN)1 (Ino(acyl)-P)1 (Man)3 (EtN)3 (P)3. Phosphatidylethanolamine + G13044 <=> 1,2-Diacyl-sn-glycerol + G13152 (R12702, EC 2.7.-.-). Catalysed by GPI ethanolamine phosphate transferase 2/3 subunit F: THITE_2061664; ethanolamine phosphate transferase 2 subunit G: THITE_2120034.

[GPI-anchor remodeling (module M00983, partly present)]
(1) C22970 => C22971. C22970 + H2O <=> C22971 + Hexadecanoic acid (R13398, EC 3.-.-.-). Catalysed by GPI inositol-deacylase: THITE_2115051.
(2) C22971 => C22963. C22971 + H2O <=> C22963 + Ethanolamine phosphate (R13399, EC 3.1.-.-). Catalysed by ethanolamine phosphate phosphodiesterase: THITE_2113982, THITE_2120530.
(3) C22963 => C22964. C22963 + H2O <=> C22964 + Unsaturated fatty acid (R13394, EC 3.1.1.-). Catalysed by post-GPI attachment to proteins factor 3: THITE_2121961.
(4) C22964 => C22965. Reaction R13396. No gene is listed for this step.

[Further reactions]
* Dolichyl phosphate D-mannose + (GlcN)1 (Ino(acyl)-P)1 (Man)3 (EtN)1 (P)1 => (GlcN)1 (Ino(acyl)-P)1 (Man)4 (EtN)1 (P)1. Dolichyl phosphate D-mannose + G00149 <=> Dolichyl phosphate + G00140 (R07129, EC 2.4.1.-). Catalysed by GPI mannosyltransferase 4: THITE_121830.
* (GlcN)1 (Ino(acyl)-P)1 (Man)4 (EtN)1 (P)1 + Phosphatidylethanolamine => (GlcN)1 (Ino(acyl)-P)1 (Man)4 (EtN)2 (P)2. Phosphatidylethanolamine + G00140 <=> 1,2-Diacyl-sn-glycerol + G00141 (R05923, EC 2.7.-.-). Catalysed by GPI ethanolamine phosphate transferase 2/3 subunit F: THITE_2061664; GPI ethanolamine phosphate transferase 3 subunit O: THITE_2118762.
* (GlcN)1 (Ino(acyl)-P)1 (Man)4 (EtN)2 (P)2 + Phosphatidylethanolamine => (GlcN)1 (Ino(acyl)-P)1 (Man)4 (EtN)3 (P)3. Phosphatidylethanolamine + G00141 <=> 1,2-Diacyl-sn-glycerol + G00151 (R05924, EC 2.7.-.-). Catalysed by GPI ethanolamine phosphate transferase 2/3 subunit F: THITE_2061664; ethanolamine phosphate transferase 2 subunit G: THITE_2120034.
* C22972 => Hexadecanoic acid + C22966. C22972 + H2O <=> C22966 + Hexadecanoic acid (R12687, EC 3.-.-.-). Catalysed by GPI inositol-deacylase: THITE_2115051.
* C22966 => C22967. C22966 + H2O <=> C22967 + Unsaturated fatty acid (R13395, EC 3.1.1.-). Catalysed by post-GPI attachment to proteins factor 3: THITE_2121961.
* Cerotoyl-CoA + C22967 => C22968. C22967 + Cerotoyl-CoA <=> C22968 + CoA (R13397). Catalysed by membrane-bound O-acyltransferase GUP1_2: THITE_2077439.
* (GlcN)1 (Man)4 (EtN)1 (P)1 (protein)1 (Cer)1 (Ino-P)1 => (GlcN)1 (Man)5 (EtN)1 (P)1 (protein)1 (Cer)1 (Ino-P)1. GDP-D-mannose + G13356 <=> GDP + G13357 (R13393, EC 2.4.1.-). Catalysed by alpha1,3-mannosyltransferase: THITE_2114488.

[Other genes on the map]
* THITE_2155002: hypothetical protein [K05289]
* THITE_2170323: hypothetical protein [K05290]
* THITE_2116949: hypothetical protein [K05291]
* THITE_2109458: hypothetical protein [K05292]
* THITE_2081127: hypothetical protein [K05293]
* THITE_2117968: hypothetical protein [K27881]
